Protein homeostasis > ubiquitin-proteasome system > ubiquitin-fold protein conjugation > UFM conjugation
Brassica rapa, MapMan bin assignment (PLAZA 5.0)

Identifier: 19.2.2.6
Parent bin: Protein homeostasis > ubiquitin-proteasome system > ubiquitin-fold protein conjugation
Child terms with annotated genes: Protein homeostasis > ubiquitin-proteasome system > ubiquitin-fold protein conjugation > UFM conjugation > ubiquitin-fold protein (UFM) (2); Protein homeostasis > ubiquitin-proteasome system > ubiquitin-fold protein conjugation > UFM conjugation > UFM-activating E1 protein (2); Protein homeostasis > ubiquitin-proteasome system > ubiquitin-fold protein conjugation > UFM conjugation > UFM-conjugation E2 protein (2); Protein homeostasis > ubiquitin-proteasome system > ubiquitin-fold protein conjugation > UFM conjugation > UFM-ligase E3 protein (1)

Protein homeostasis > ubiquitin-proteasome system > ubiquitin-fold protein conjugation > UFM conjugation > ubiquitin-fold protein (UFM) (2):
BraA07t30426Z BraA02t07181Z

Protein homeostasis > ubiquitin-proteasome system > ubiquitin-fold protein conjugation > UFM conjugation > UFM-activating E1 protein (2):
- BraA09t42076Z
- BraA10t42677Z

Protein homeostasis > ubiquitin-proteasome system > ubiquitin-fold protein conjugation > UFM conjugation > UFM-conjugation E2 protein (2):
BraA08t34572Z, BraA07t28956Z

Protein homeostasis > ubiquitin-proteasome system > ubiquitin-fold protein conjugation > UFM conjugation > UFM-ligase E3 protein (1):
- BraA06t25186Z
